Organism: Olleya namhaensis. Proteins placed by automatic annotation (unreviewed entries).

Sub-pathway: L-alanine and anthranilate from L-kynurenine
Step 1 of 1: kynureninase (EC 3.7.1.3). Genes: kynU (SAMN05443431_10286, A0A1I3KSB2)
  L-kynurenine + H2O = anthranilate + L-alanine + H(+) [RHEA:16813]
  3-hydroxy-L-kynurenine + H2O = 3-hydroxyanthranilate + L-alanine + H(+) [RHEA:25143]

Pathway: L-kynurenine degradation (amino-acid degradation) in Olleya namhaensis.
